Organism: Sulfuritalea hydrogenivorans sk43H. Proteins placed by automatic annotation (unreviewed entries).

Sub-pathway: alpha-ribazole from 5,6-dimethylbenzimidazole
Step 1 of 2: nicotinate-nucleotide--dimethylbenzimidazole phosphoribosyltransferase (EC 2.4.2.21). Genes: cobT (SUTH_02621, W0SKM4)
  5,6-dimethylbenzimidazole + nicotinate beta-D-ribonucleotide = alpha-ribazole 5'-phosphate + nicotinate + H(+) [RHEA:11196]

Pathway: alpha-ribazole biosynthesis (nucleoside biosynthesis) in Sulfuritalea hydrogenivorans sk43H.
